Organism: Flexivirga caeni. Proteins placed by automatic annotation (unreviewed entries).

Member: diacylglycerol O-acyltransferase (EC 2.3.1.20). Genes: EFY87_07150 (A0A3M9MCF2)
  an acyl-CoA + a 1,2-diacyl-sn-glycerol = a triacyl-sn-glycerol + CoA [RHEA:10868]

Pathway: triacylglycerol biosynthesis (glycerolipid metabolism) in Flexivirga caeni.
